Pathway: Pentose phosphate pathway - Oenococcus sp. UCMA 16435
KEGG pathway oen00030
Organism: Oenococcus sp. UCMA 16435 (Prokaryotes > Bacteria > Bacilli > Oenococcus)
Derived from the reference map by orthology, which does not show that the pathway is active here.
Class: Metabolism > Carbohydrate metabolism

Pentose phosphate pathway, oxidative phase, glucose-6P => ribulose-5P (module M00006, complete in this genome)
(1) beta-D-Glucose 6-phosphate => D-Glucono-1,5-lactone 6-phosphate. beta-D-Glucose 6-phosphate + NADP+ <=> D-Glucono-1,5-lactone 6-phosphate + NADPH + H+ (R02736, EC 1.1.1.363, 1.1.1.49). Catalysed by glucose-6-phosphate 1-dehydrogenase: DSM07_06165. Alternatively: beta-D-Glucose 6-phosphate + NAD+ <=> D-Glucono-1,5-lactone 6-phosphate + NADH + H+ (R10907, EC 1.1.1.363). Catalysed by glucose-6-phosphate 1-dehydrogenase: DSM07_06165.
(2) D-Glucono-1,5-lactone 6-phosphate => 6-Phospho-D-gluconate. D-Glucono-1,5-lactone 6-phosphate + H2O <=> 6-Phospho-D-gluconate (R02035, EC 3.1.1.31). Catalysed by 6-phosphogluconolactonase: DSM07_10020.
(3) 6-Phospho-D-gluconate => D-Ribulose 5-phosphate. 6-Phospho-D-gluconate + NADP+ <=> D-Ribulose 5-phosphate + CO2 + NADPH + H+ (R01528, EC 1.1.1.44). Catalysed by 6-phosphogluconate dehydrogenase: gndA (DSM07_01525), gnd (DSM07_03550). Alternatively: 6-Phospho-D-gluconate + NAD+ <=> D-Ribulose 5-phosphate + CO2 + NADH + H+ (R10221, EC 1.1.1.343). Catalysed by 6-phosphogluconate dehydrogenase: gndA, gnd.

Pentose phosphate pathway, archaea, fructose-6P => ribose-5P (module M00580, complete in this genome)
(1) D-Fructose 6-phosphate <=> D-arabino-Hex-3-ulose 6-phosphate. D-arabino-Hex-3-ulose 6-phosphate <=> D-Fructose 6-phosphate (R05339, EC 5.3.1.27). Catalysed by 6-phospho-3-hexuloisomerase: hxlB (DSM07_06155).
(2) D-arabino-Hex-3-ulose 6-phosphate <=> D-Ribulose 5-phosphate. D-Ribulose 5-phosphate + Formaldehyde <=> D-arabino-Hex-3-ulose 6-phosphate (R05338, EC 4.1.2.43). Catalysed by 3-hexulose-6-phosphate synthase: DSM07_06150.
(3) D-Ribulose 5-phosphate <=> D-Ribose 5-phosphate. D-Ribose 5-phosphate <=> D-Ribulose 5-phosphate (R01056, EC 5.3.1.6). Catalysed by ribose 5-phosphate isomerase A: rpiA (DSM07_03980), rpiA (DSM07_06285).

Pentose phosphate pathway (Pentose phosphate cycle) (module M00004, partly present)
(1) beta-D-Glucose 6-phosphate => D-Glucono-1,5-lactone 6-phosphate. Reaction R02736 (DSM07_06165), as in step 1 of module M00006. Alternatively: Reaction R10907 (DSM07_06165), as in step 1 of module M00006.
(2) D-Glucono-1,5-lactone 6-phosphate => 6-Phospho-D-gluconate. Reaction R02035 (DSM07_10020), as in step 2 of module M00006.
(3) 6-Phospho-D-gluconate => D-Ribulose 5-phosphate. Reaction R01528 (gndA, gnd), as in step 3 of module M00006. Alternatively: Reaction R10221 (gndA, gnd), as in step 3 of module M00006.
(4) D-Ribulose 5-phosphate <=> D-Xylulose 5-phosphate (R01529, EC 5.1.3.1). Catalysed by ribulose-phosphate 3-epimerase: rpe (DSM07_02000).
(5) From the product of step 3: D-Ribulose 5-phosphate <=> D-Ribose 5-phosphate. Reaction R01056 (rpiA), as in step 3 of module M00580.
(6) D-Ribose 5-phosphate + D-Xylulose 5-phosphate <=> Sedoheptulose 7-phosphate + D-Glyceraldehyde 3-phosphate. Sedoheptulose 7-phosphate + D-Glyceraldehyde 3-phosphate <=> D-Ribose 5-phosphate + D-Xylulose 5-phosphate (R01641, EC 2.2.1.1). Catalysed by transketolase: tkt (DSM07_03235).
(7) Sedoheptulose 7-phosphate + D-Glyceraldehyde 3-phosphate <=> D-Erythrose 4-phosphate + D-Fructose 6-phosphate. Reaction R08575. No gene is listed for this step.
(8) D-Erythrose 4-phosphate + D-Xylulose 5-phosphate <=> D-Fructose 6-phosphate + D-Glyceraldehyde 3-phosphate. D-Fructose 6-phosphate + D-Glyceraldehyde 3-phosphate <=> D-Erythrose 4-phosphate + D-Xylulose 5-phosphate (R01067, EC 2.2.1.1). Catalysed by transketolase: tkt.
(9) D-Fructose 6-phosphate <=> alpha-D-Glucose 6-phosphate. alpha-D-Glucose 6-phosphate <=> D-Fructose 6-phosphate (R13199, EC 5.3.1.9). Catalysed by glucose-6-phosphate isomerase: DSM07_08870.
(10) alpha-D-Glucose 6-phosphate <=> beta-D-Glucose 6-phosphate (R02739, EC 5.3.1.9). Catalysed by glucose-6-phosphate isomerase: DSM07_08870.

Further reactions
  D-Fructose 1,6-bisphosphate <=> D-Glyceraldehyde 3-phosphate. D-Fructose 1,6-bisphosphate <=> Glycerone phosphate + D-Glyceraldehyde 3-phosphate (R01068, EC 4.1.2.13). Catalysed by fructose-bisphosphate aldolase, class II: fba (DSM07_01225).
  D-Ribose 5-phosphate <=> 5-Phospho-alpha-D-ribose 1-diphosphate. ATP + D-Ribose 5-phosphate <=> AMP + 5-Phospho-alpha-D-ribose 1-diphosphate (R01049, EC 2.7.6.1). Catalysed by ribose-phosphate pyrophosphokinase: DSM07_06290.
  2-Dehydro-3-deoxy-D-gluconate => 2-Dehydro-3-deoxy-6-phospho-D-gluconate. ATP + 2-Dehydro-3-deoxy-D-gluconate <=> ADP + 2-Dehydro-3-deoxy-6-phospho-D-gluconate (R01541, EC 2.7.1.45). Catalysed by 2-dehydro-3-deoxygluconokinase: DSM07_06145.
  D-Xylulose 5-phosphate => D-Glyceraldehyde 3-phosphate. D-Xylulose 5-phosphate + Orthophosphate <=> Acetyl phosphate + D-Glyceraldehyde 3-phosphate + H2O (R01621, EC 4.1.2.9). Catalysed by xylulose-5-phosphate/fructose-6-phosphate phosphoketolase: DSM07_05130, DSM07_09895.
  alpha-D-Glucose 6-phosphate <=> beta-D-Fructose 6-phosphate (R02740, EC 5.3.1.9). Catalysed by glucose-6-phosphate isomerase: DSM07_08870.
  D-Gluconic acid => 6-Phospho-D-gluconate. ATP + D-Gluconic acid <=> ADP + 6-Phospho-D-gluconate (R01737, EC 2.7.1.12). Catalysed by gluconokinase: gntK (DSM07_02910).
  D-Ribose <=> D-Ribose 5-phosphate. ATP + D-Ribose <=> ADP + D-Ribose 5-phosphate (R01051, EC 2.7.1.15). Catalysed by ribokinase: DSM07_03135, rbsK (DSM07_03985), rbsK (DSM07_06225).
  alpha-D-Ribose 1-phosphate <=> D-Ribose 5-phosphate (R01057, EC 5.4.2.2). Catalysed by phosphoglucomutase: DSM07_07200.
  2-Deoxy-D-ribose 5-phosphate <=> D-Glyceraldehyde 3-phosphate. 2-Deoxy-D-ribose 5-phosphate <=> D-Glyceraldehyde 3-phosphate + Acetaldehyde (R01066, EC 4.1.2.4). Catalysed by deoxyribose-phosphate aldolase: deoC (DSM07_04335).
  Deoxyribose <=> 2-Deoxy-D-ribose 5-phosphate. 2-Deoxy-D-ribose 5-phosphate + ADP <=> Deoxyribose + ATP (R02750, EC 2.7.1.15). Catalysed by ribokinase: DSM07_03135, rbsK.

Modules complete in this genome
  PRPP biosynthesis, ribose-5P => PRPP (M00005)
  Pentose phosphate pathway, oxidative phase, glucose-6P => ribulose-5P (M00006)
  Pentose phosphate pathway, archaea, fructose-6P => ribose-5P (M00580)
